Lipids in Streptomyces catenulae NRRL B 2342
Subsystem of EMBL GEMs Streptomyces catenulae NRRL B 2342, a genome-scale metabolic model of Streptomyces catenulae NRRL B 2342. It holds 6 reactions and 5 genes.
The model file names no subsystems; reactions are grouped by the subsystem or pathway that their identifiers have in BiGG, VMH, KEGG or MetaCyc, so a group may be only a fragment of its pathway.

1. Acetyl CoA C acyltransferase  decanoyl CoA (ACACT5r_1), EC 2.3.1.16
   Acetyl-CoA + Decanoyl CoA ⇌ 3-Oxododecanoyl-CoA + CoA  (cytosol)
   Genes: WP_030282193.1

2. Acetyl CoA C acyltransferase  dodecanoyl CoA (ACACT6r_1)
   Acetyl-CoA + Dodecanoyl CoA n C120CoA ⇌ 3-Oxotetradecanoyl-CoA + CoA  (cytosol)
   Genes: WP_030282193.1

3. Acyl CoA dehydrogenase  2 methylbutnoyl CoA (ACOAD20), EC 1.3.99.2
   O2 + 2 2-Methylbutanoyl-CoA → 2 H2O + 2 Trans-2-Methylbut-2-enoyl-CoA  (cytosol)
   Genes: WP_030283202.1

4. Acyl CoA dehydrogenase  decanoyl CoA (ACOAD4_1), EC 1.1.1, 1.3.99.3
   NAD+ + Decanoyl CoA ⇌ Trans-Dec-2-enoyl-CoA + H+ + NADH  (cytosol)
   Genes: WP_030282242.1

5. Acyl CoA dehydrogenase  dodecanoyl CoA (ACOAD5_1)
   NAD+ + Dodecanoyl CoA n C120CoA ⇌ H+ + NADH + Trans Dodec 2 enoyl CoA  (cytosol)
   Genes: WP_030282242.1

6. B-ketoacyl synthetase (n-C14:0) (KAS2), EC 2.3.1.41
   Acetyl-CoA + 17 H+ + 6 Malonyl-CoA + 12 NADPH → 6 CO2 + 7 CoA + 5 H2O + 12 NADP+ + Tetradecanoate (n-C14:0)  (cytosol)
   Genes: WP_030286803.1 and WP_051739360.1